# Lysine biosynthesis - Acinetobacter chinensis
KEGG pathway achi00300
Organism: Acinetobacter chinensis (Prokaryotes > Bacteria > other Gammaproteobacteria > Acinetobacter)
Projected from a reference pathway through KEGG orthologs, so not all of it need apply to this organism.
Class: Metabolism > Amino acid metabolism

## Lysine biosynthesis, succinyl-DAP pathway, aspartate => lysine (module M00016, complete in this genome)
1. L-Aspartate => 4-Phospho-L-aspartate. ATP + L-Aspartate <=> ADP + 4-Phospho-L-aspartate (R00480, EC 2.7.2.4). Catalysed by aspartate kinase: CDG60_11050.
2. 4-Phospho-L-aspartate => L-Aspartate 4-semialdehyde. L-Aspartate 4-semialdehyde + Orthophosphate + NADP+ <=> 4-Phospho-L-aspartate + NADPH + H+ (R02291, EC 1.2.1.11). Catalysed by aspartate-semialdehyde dehydrogenase: asd (CDG60_03200).
3. L-Aspartate 4-semialdehyde => (2S,4S)-4-Hydroxy-2,3,4,5-tetrahydrodipicolinate. L-Aspartate 4-semialdehyde + Pyruvate <=> (2S,4S)-4-Hydroxy-2,3,4,5-tetrahydrodipicolinate + H2O (R10147, EC 4.3.3.7). Catalysed by 4-hydroxy-tetrahydrodipicolinate synthase: dapA (CDG60_04510), CDG60_14485, CDG60_17670.
4. (2S,4S)-4-Hydroxy-2,3,4,5-tetrahydrodipicolinate => 2,3,4,5-Tetrahydrodipicolinate. 2,3,4,5-Tetrahydrodipicolinate + NAD+ + H2O <=> (2S,4S)-4-Hydroxy-2,3,4,5-tetrahydrodipicolinate + NADH + H+ (R04198, EC 1.17.1.8). Catalysed by 4-hydroxy-tetrahydrodipicolinate reductase: CDG60_01045. Alternatively: 2,3,4,5-Tetrahydrodipicolinate + NADP+ + H2O <=> (2S,4S)-4-Hydroxy-2,3,4,5-tetrahydrodipicolinate + NADPH + H+ (R04199, EC 1.17.1.8). Catalysed by 4-hydroxy-tetrahydrodipicolinate reductase: CDG60_01045.
5. 2,3,4,5-Tetrahydrodipicolinate => N-Succinyl-2-L-amino-6-oxoheptanedioate. Succinyl-CoA + 2,3,4,5-Tetrahydrodipicolinate + H2O <=> CoA + N-Succinyl-2-L-amino-6-oxoheptanedioate (R04365, EC 2.3.1.117). Catalysed by 2,3,4,5-tetrahydropyridine-2,6-dicarboxylate N-succinyltransferase: dapD (CDG60_06820).
6. N-Succinyl-2-L-amino-6-oxoheptanedioate <=> N-Succinyl-LL-2,6-diaminoheptanedioate. N-Succinyl-LL-2,6-diaminoheptanedioate + 2-Oxoglutarate <=> N-Succinyl-2-L-amino-6-oxoheptanedioate + L-Glutamate (R04475, EC 2.6.1.17). Catalysed by acetylornithine/N-succinyldiaminopimelate aminotransferase: CDG60_07215; N-succinyldiaminopimelate aminotransferase: dapC (CDG60_10770).
7. N-Succinyl-LL-2,6-diaminoheptanedioate => LL-2,6-Diaminoheptanedioate. N-Succinyl-LL-2,6-diaminoheptanedioate + H2O <=> Succinate + LL-2,6-Diaminoheptanedioate (R02734, EC 3.5.1.18). Catalysed by succinyl-diaminopimelate desuccinylase: CDG60_13610.
8. LL-2,6-Diaminoheptanedioate <=> meso-2,6-Diaminoheptanedioate (R02735, EC 5.1.1.7). Catalysed by diaminopimelate epimerase: CDG60_06465.
9. meso-2,6-Diaminoheptanedioate => L-Lysine. meso-2,6-Diaminoheptanedioate <=> L-Lysine + CO2 (R00451, EC 4.1.1.20). Catalysed by diaminopimelate decarboxylase: lysA (CDG60_06460).

## Further reactions
L-2-Amino-6-oxoheptanedioate <=> meso-2,6-Diaminoheptanedioate. meso-2,6-Diaminoheptanedioate + NADP+ + H2O <=> L-2-Amino-6-oxoheptanedioate + Ammonia + NADPH + H+ (R02755, EC 1.4.1.16). Catalysed by diaminopimelate dehydrogenase: CDG60_04335.
meso-2,6-Diaminoheptanedioate => UDP-N-acetylmuramoyl-L-alanyl-gamma-D-glutamyl-meso-2,6-diaminopimelate. ATP + UDP-N-acetylmuramoyl-L-alanyl-D-glutamate + meso-2,6-Diaminoheptanedioate <=> ADP + Orthophosphate + UDP-N-acetylmuramoyl-L-alanyl-gamma-D-glutamyl-meso-2,6-diaminopimelate (R02788, EC 6.3.2.13). Catalysed by UDP-N-acetylmuramoyl-L-alanyl-D-glutamate--2,6-diaminopimelate ligase: CDG60_16790.
UDP-N-acetylmuramoyl-L-alanyl-gamma-D-glutamyl-meso-2,6-diaminopimelate => UDP-N-acetylmuramoyl-L-alanyl-D-glutamyl-6-carboxy-L-lysyl-D-alanyl-D-alanine. ATP + UDP-N-acetylmuramoyl-L-alanyl-gamma-D-glutamyl-meso-2,6-diaminopimelate + D-Alanyl-D-alanine <=> ADP + Orthophosphate + UDP-N-acetylmuramoyl-L-alanyl-D-glutamyl-6-carboxy-L-lysyl-D-alanyl-D-alanine (R04617, EC 6.3.2.10). Catalysed by UDP-N-acetylmuramoyl-tripeptide--D-alanyl-D-alanine ligase: murF (CDG60_16785).
L-Homoserine <=> L-Aspartate 4-semialdehyde. L-Homoserine + NAD+ <=> L-Aspartate 4-semialdehyde + NADH + H+ (R01773, EC 1.1.1.3). Catalysed by homoserine dehydrogenase: CDG60_02035.
L-Homoserine <=> L-Aspartate 4-semialdehyde. L-Homoserine + NADP+ <=> L-Aspartate 4-semialdehyde + NADPH + H+ (R01775, EC 1.1.1.3). Catalysed by homoserine dehydrogenase: CDG60_02035.

## Modules complete in this genome
Lysine biosynthesis, DAP dehydrogenase pathway, aspartate => lysine (M00526)
Lysine biosynthesis, succinyl-DAP pathway, aspartate => lysine (M00016)
